NAD(+) biosynthesis in Pseudolactococcus insecticola

Class: Cofactor biosynthesis. Proteins placed by automatic annotation (unreviewed entries).

Sub-pathway: nicotinate D-ribonucleotide from nicotinate
Step 1 of 1: nicotinate phosphoribosyltransferase (EC 6.3.4.21). Genes: Hs20B_13700 (A0A6A0B6R9)
  5-phospho-alpha-D-ribose 1-diphosphate + nicotinate + ATP + H2O = nicotinate beta-D-ribonucleotide + ADP + phosphate + diphosphate [RHEA:36163]

Sub-pathway: deamido-NAD(+) from nicotinate D-ribonucleotide
Step 1 of 1: nicotinate-nucleotide adenylyltransferase (EC 2.7.7.18). Genes: nadD_2 (Hs20B_13680, A0A6A0B6J6), nadD_1 (Hs20B_08310, A0A6A0B6Y5)
  nicotinate beta-D-ribonucleotide + ATP + H(+) = deamido-NAD(+) + diphosphate [RHEA:22860]

Sub-pathway: NAD(+) from deamido-NAD(+) (ammonia route)
Step 1 of 1: NAD(+) synthase (EC 6.3.1.5). Genes: nadE (Hs20B_13690, A0A6A0B941)
  deamido-NAD(+) + NH4(+) + ATP = AMP + diphosphate + NAD(+) + H(+) [RHEA:21188]
